Nonribosomal peptide structures - Raoultibacter timonensis
KEGG pathway rts01054
Organism: Raoultibacter timonensis (Prokaryotes > Bacteria > Actinomycetota > Raoultibacter)
Genes are placed on KEGG's reference pathway by orthology. The organism may not use every step.
Class: Metabolism > Metabolism of terpenoids and polyketides

[Genes]
  CE91St31_12230: aspartate racemase [K01779; EC 5.1.1.13]
  CE91St31_21080: aspartate racemase [K01779; EC 5.1.1.13]

[Compounds on the reference map, across all species]
L-Serine; Viomycin; Bleomycin B2; Microcystin LR; Gramicidin S; Pristinamycin IA; Mycosubtilin; Tyrocidine; Fengycin; Surfactin; Lichenysin D; Iturin A; Bacillomycin D; Syringomycin; Bacitracin A; Aminomalonyl-[acp]; Colibactin
